Anaplerotic Reactions in Crenotalea thermophila DSM 14807
Subsystem of EMBL GEMs Crenotalea thermophila DSM 14807, a genome-scale metabolic model of Crenotalea thermophila DSM 14807. It holds 5 reactions and 6 genes.
The model file names no subsystems; reactions are grouped by the subsystem or pathway that their identifiers have in BiGG, VMH, KEGG or MetaCyc, so a group may be only a fragment of its pathway.

- L-Malate + Nicotinamide adenine dinucleotide phosphate → CO2 + Nicotinamide adenine dinucleotide phosphate - reduced + Pyruvate in the cytosol. Malic enzyme (NADP) (EC 1.1.1.40), encoded by WP_092459170.1.
- H2O + Diphosphate → H+ + 2 Phosphate in the cytosol. Inorganic diphosphatase (EC 3.6.1.1), encoded by WP_092457723.1 or WP_092460568.1 or WP_092461024.1.
- H2O + Inorganic triphosphate → H+ + Phosphate + Diphosphate in the cytosol. Inorganic triphosphatase (EC 3.6.1.25), encoded by WP_092457723.1 or WP_092461024.1.
- CO2 + H2O + Phosphoenolpyruvate → H+ + Oxaloacetate + Phosphate in the cytosol. Phosphoenolpyruvate carboxylase (EC 4.1.1.31), encoded by WP_092459625.1.
- ATP + Oxaloacetate → ADP + CO2 + Phosphoenolpyruvate in the cytosol. Phosphoenolpyruvate carboxykinase (EC 4.1.1.49), encoded by WP_092460995.1.

Genes: WP_092459170.1, WP_092457723.1, WP_092460568.1, WP_092461024.1, WP_092459625.1, WP_092460995.1